Protein glycosylation in Mycolicibacterium insubricum

Class: Protein modification. Proteins placed by automatic annotation (unreviewed entries).

Other members. Genes: BST26_03545 (A0A1X0DL89)
